AGORA2 Campylobacter troglodytis MIT 05 9149A: Vitamin B2 metabolism
Organism: Campylobacter troglodytis MIT 05 9149A
9 reactions and 7 genes.

reaction | equation | compartment | EC | gene rule | PMID
DB4PS: 3,4-Dihydroxy-2-butanone-4-phosphate synthase | D-ribulose 5-phosphate(2-) -> 3,4-dihydroxy-2-butanone 4-phosphate + Formate + H+ | cytosol | 4.1.99.12 | (Campylobacter_troglodytis_MIT_05_9149A__.RAST.CDS.3423 or Campylobacter_troglodytis_MIT_05_9149A__.RAST.CDS.861) and Campylobacter_troglodytis_MIT_05_9149A__.RAST.CDS.3423 | -
RBFSa: riboflavin synthase | 4-(1-D-Ribitylamino)-5-aminouracil + 3,4-dihydroxy-2-butanone 4-phosphate -> 6,7-Dimethyl-8-(1-D-ribityl)lumazine + 2 H2O + phosphate | cytosol | 2.5.1.9 | Campylobacter_troglodytis_MIT_05_9149A__.RAST.CDS.711 | -
RBFSb: riboflavin synthase | 2 6,7-Dimethyl-8-(1-D-ribityl)lumazine -> 4-(1-D-Ribitylamino)-5-aminouracil + Riboflavin | cytosol | 2.5.1.9 | Campylobacter_troglodytis_MIT_05_9149A__.RAST.CDS.3238 | -
RBFK: Riboflavin Kinase | ATP + Riboflavin -> ADP + FMN + H+ | cytosol | 2.7.1.26 | Campylobacter_troglodytis_MIT_05_9149A__.RAST.CDS.3446 and Campylobacter_troglodytis_MIT_05_9149A__.RAST.CDS.3446 | -
FMNAT: FMN Adenylyltransferase | ATP + FMN + H+ -> FAD + Diphosphate | cytosol | 2.7.7.2 | Campylobacter_troglodytis_MIT_05_9149A__.RAST.CDS.3446 and Campylobacter_troglodytis_MIT_05_9149A__.RAST.CDS.3446 | -
GTPCII: GTP cyclohydrolase II | GTP + 3 H2O -> 2,5-Diamino-6-hydroxy-4-(5-phosphoribosylamino)-pyrimidine + Formate + 2 H+ + Diphosphate | cytosol | 3.5.4.25 | Campylobacter_troglodytis_MIT_05_9149A__.RAST.CDS.861 or Campylobacter_troglodytis_MIT_05_9149A__.RAST.CDS.3423 | -
DHPPDA: diaminohydroxyphosphoribosylaminopyrimidine deaminase | 2,5-Diamino-6-hydroxy-4-(5-phosphoribosylamino)-pyrimidine + H2O + H+ -> 5-Amino-6-(5-phosphoribosylamino)uracil + Ammonium | cytosol | 3.5.4.26 | Campylobacter_troglodytis_MIT_05_9149A__.RAST.CDS.1790 and Campylobacter_troglodytis_MIT_05_9149A__.RAST.CDS.1790 | -
APRAUR: 5-amino-6-(5-phosphoribosylamino)uracil reductase | 5-Amino-6-(5-phosphoribosylamino)uracil + H+ + NADPH -> 5-Amino-6-(5-phosphoribitylamino)uracil + NADP+ | cytosol | 1.1.1.193 | Campylobacter_troglodytis_MIT_05_9149A__.RAST.CDS.1790 | -
GTPDPK: GTP diphosphokinase | ATP + GTP -> AMP + Guanosine 3-diphosphate 5-triphosphate + H+ | cytosol | 2.7.6.5 | Campylobacter_troglodytis_MIT_05_9149A__.RAST.CDS.1812 | -

Genes: Campylobacter_troglodytis_MIT_05_9149A__.RAST.CDS.1790, Campylobacter_troglodytis_MIT_05_9149A__.RAST.CDS.3423, Campylobacter_troglodytis_MIT_05_9149A__.RAST.CDS.861, Campylobacter_troglodytis_MIT_05_9149A__.RAST.CDS.3446, Campylobacter_troglodytis_MIT_05_9149A__.RAST.CDS.1812, Campylobacter_troglodytis_MIT_05_9149A__.RAST.CDS.711, Campylobacter_troglodytis_MIT_05_9149A__.RAST.CDS.3238